Pathway: Histidine metabolism - Flavobacterium arcticum
KEGG pathway fat00340
Organism: Flavobacterium arcticum (Prokaryotes > Bacteria > Bacteroidota > Flavobacterium)
Genes are placed on KEGG's reference pathway by orthology. The organism may not use every step.
Class: Metabolism > Amino acid metabolism

Histidine degradation, histidine => N-formiminoglutamate => glutamate (module M00045, complete in this genome)
(1) L-Histidine => Urocanate. L-Histidine <=> Urocanate + Ammonia (R01168, EC 4.3.1.3). Catalysed by histidine ammonia-lyase: hutH (DVK85_11500).
(2) Urocanate => 4-Imidazolone-5-propanoate. 4-Imidazolone-5-propanoate <=> Urocanate + H2O (R02914, EC 4.2.1.49). Catalysed by urocanate hydratase: DVK85_02950.
(3) 4-Imidazolone-5-propanoate => N-Formimino-L-glutamate. 4-Imidazolone-5-propanoate + H2O <=> N-Formimino-L-glutamate (R02288, EC 3.5.2.7). Catalysed by imidazolonepropionase: DVK85_09560.
(4) N-Formimino-L-glutamate => N-Formyl-L-glutamate. Reaction R02286. No gene is listed for this step.
(5) N-Formyl-L-glutamate => L-Glutamate. Reaction R00525. No gene is listed for this step.
Alternative to steps 4-5: N-Formimino-L-glutamate => L-Glutamate. N-Formimino-L-glutamate + H2O <=> L-Glutamate + Formamide (R02285, EC 3.5.3.8). Catalysed by formiminoglutamase: DVK85_09550.

Further reactions
L-Histidine => Hercynine. L-Histidine + 3 S-Adenosyl-L-methionine + H+ <=> Hercynine + 3 S-Adenosyl-L-homocysteine (R01169, EC 2.1.1.44). Catalysed by L-histidine Nalpha-methyltransferase: DVK85_06410.

Modules complete in this genome
Histidine degradation, histidine => N-formiminoglutamate => glutamate (M00045)
